A KEGG organism pathway
Organism: Erythrobacteraceae bacterium WH01K (Prokaryotes > Bacteria > Alphaproteobacteria > unclassified Erythrobacteraceae)
Derived from the reference map by orthology, which does not show that the pathway is active here.
Only part of this genome's gene assignments is listed here.

[Reactions]
- L-Tyrosine <=> 3-(4-Hydroxyphenyl)pyruvate. L-Tyrosine + 2-Oxoglutarate <=> 3-(4-Hydroxyphenyl)pyruvate + L-Glutamate (R00734, EC 2.6.1.9). Catalysed by histidinol-phosphate aminotransferase: hisC (PF049_03900).

Name of this pathway: Novobiocin biosynthesis - Erythrobacteraceae bacterium WH01K
KEGG pathway ebk00401
Class: Metabolism > Biosynthesis of other secondary metabolites
